Clusters of the STRING functional association network
Organism: Microdochium bolleyi

Polyketide synthase, enoylreductase domain, and Polyketide synthase, type III: A0A136IKP0 (Carrier domain-containing protein); A0A136IMH7 (Chaperonin 10-like protein); A0A136IN60 (Chaperonin 10-like protein); A0A136INL6 (Chaperonin 10-like protein); A0A136IPI7 (KR domain-containing protein); A0A136IPQ5 (PKS_ER domain-containing protein); A0A136IPU7 (PKS_ER domain-containing protein); A0A136IRQ2 (Short chain dehydrogenase/reductase family); A0A136ISR3 (Uncharacterized protein); A0A136ISV0 (Chaperonin 10-like protein); A0A136ISV4 (Carrier domain-containing protein); A0A136ISV6 (Chaperonin 10-like protein); A0A136ISW3 (Uncharacterized protein); A0A136IT12 (Type Iii polyketide synthase); A0A136IT45 (Chaperonin 10-like protein); A0A136ITG8 (PKS_ER domain-containing protein); A0A136IV89 (Chaperonin 10-like protein); A0A136IW09 (Uncharacterized protein); A0A136IYP5 (Uncharacterized protein); A0A136IZZ5 (Epoxide hydrolase); A0A136J1U2 (Zinc-binding dehydrogenase); A0A136J2G4 (Zinc-binding oxidoreductase-like protein ToxD); A0A136J3A2 (Uncharacterized protein); A0A136J8D2 (PKS_ER domain-containing protein); A0A136J8U4 (Uncharacterized protein); A0A136JA12 (Bac_rhamnosid_C domain-containing protein); A0A136JCP9 (Polyketide synthetase); A0A136JCY9 (Chaperonin 10-like protein); A0A136JDY5 (Alpha/Beta hydrolase protein); A0A136JF22 (PKS_ER domain-containing protein); A0A136JFX5 (Epoxide hydrolase domain-containing protein); A0A136JGF3 (PKS_ER domain-containing protein); A0A136JGG5 (PKS_ER domain-containing protein); A0A136JH68 (Zinc-binding oxidoreductase CipB); A0A136JJJ2 (Chalcone and stilbene synthase); A0A136JJM2 (Chaperonin 10-like protein)
Mixed, incl. Citrate synthase, and Aspartate metabolic process: A0A136IJC4 (Succinate-semialdehyde dehydrogenase); A0A136IQ31 (Aspartate aminotransferase); A0A136IVZ2 (Malate dehydrogenase); A0A136IW87 (Aspartate aminotransferase); A0A136IXY8 (Phosphoenolpyruvate carboxykinase); A0A136J9D7 (Citrate synthase); A0A136JGW6 (ATP-citrate synthase subunit 1); A0A136JGY0 (Beta subunit of ATP citrate lyase); A0A136JIK6 (Citrate synthase); A0A136JK75 (Malate dehydrogenase)
Citrate synthase, and ATP-grasp domain: A0A136IVZ2 (Malate dehydrogenase); A0A136J9D7 (Citrate synthase); A0A136JGW6 (ATP-citrate synthase subunit 1); A0A136JGY0 (Beta subunit of ATP citrate lyase); A0A136JIK6 (Citrate synthase)
Polyketide synthase, enoylreductase domain, and Polyketide synthase, type III: A0A136IKP0 (Carrier domain-containing protein); A0A136IMH7 (Chaperonin 10-like protein); A0A136IN60 (Chaperonin 10-like protein); A0A136IPI7 (KR domain-containing protein); A0A136IPQ5 (PKS_ER domain-containing protein); A0A136IPU7 (PKS_ER domain-containing protein); A0A136IRQ2 (Short chain dehydrogenase/reductase family); A0A136ISR3 (Uncharacterized protein); A0A136ISV4 (Carrier domain-containing protein); A0A136ISV6 (Chaperonin 10-like protein); A0A136ISW3 (Uncharacterized protein); A0A136IT12 (Type Iii polyketide synthase); A0A136IT45 (Chaperonin 10-like protein); A0A136ITG8 (PKS_ER domain-containing protein); A0A136IV89 (Chaperonin 10-like protein); A0A136IW09 (Uncharacterized protein); A0A136J2G4 (Zinc-binding oxidoreductase-like protein ToxD); A0A136J3A2 (Uncharacterized protein); A0A136J8D2 (PKS_ER domain-containing protein); A0A136J8U4 (Uncharacterized protein); A0A136JCP9 (Polyketide synthetase); A0A136JCY9 (Chaperonin 10-like protein); A0A136JDY5 (Alpha/Beta hydrolase protein); A0A136JF22 (PKS_ER domain-containing protein); A0A136JGF3 (PKS_ER domain-containing protein); A0A136JGG5 (PKS_ER domain-containing protein); A0A136JH68 (Zinc-binding oxidoreductase CipB); A0A136JJJ2 (Chalcone and stilbene synthase); A0A136JJM2 (Chaperonin 10-like protein)
Tricarboxylic acid cycle enzyme complex, and Pyruvate dehydrogenase complex: A0A136IP67 (Thiamin diphosphate-binding protein); A0A136IUD5 (Thiamin diphosphate-binding protein); A0A136IZS7 (Pyruvate dehydrogenase E1 component subunit beta); A0A136J0B9 (Dihydrolipoyl dehydrogenase); A0A136J0T0 (Dihydrolipoyllysine-residue succinyltransferase); A0A136J5U4 (Succinate--CoA ligase [ADP-forming] subunit alpha, mitochondrial); A0A136JBK9 (Uncharacterized protein); A0A136JDC5 (Acetyltransferase component of pyruvate dehydrogenase complex); A0A136JF94 (Dihydrolipoamide acetyltransferase component of pyruvate dehydrogenase); A0A136JIB6 (Succinate--CoA ligase [ADP-forming] subunit beta, mitochondrial); A0A136JJ71 (Pyruvate dehydrogenase E1 component subunit alpha); A0A136JJ95 (Glutathione reductase); A0A136JJS1 (2-oxoisovalerate dehydrogenase subunit alpha)
2-oxo acid dehydrogenase, lipoyl-binding site, and Dehydrogenase E1 component: A0A136IP67 (Thiamin diphosphate-binding protein); A0A136J0B9 (Dihydrolipoyl dehydrogenase); A0A136J0T0 (Dihydrolipoyllysine-residue succinyltransferase); A0A136J5U4 (Succinate--CoA ligase [ADP-forming] subunit alpha, mitochondrial); A0A136JBK9 (Uncharacterized protein); A0A136JDC5 (Acetyltransferase component of pyruvate dehydrogenase complex); A0A136JIB6 (Succinate--CoA ligase [ADP-forming] subunit beta, mitochondrial); A0A136JJ71 (Pyruvate dehydrogenase E1 component subunit alpha)
Polyketide synthase, enoylreductase domain, and OTT_1508-like deaminase: A0A136IKP0 (Carrier domain-containing protein); A0A136IMH7 (Chaperonin 10-like protein); A0A136IN60 (Chaperonin 10-like protein); A0A136IPI7 (KR domain-containing protein); A0A136IPQ5 (PKS_ER domain-containing protein); A0A136IPU7 (PKS_ER domain-containing protein); A0A136IRQ2 (Short chain dehydrogenase/reductase family); A0A136ISR3 (Uncharacterized protein); A0A136ISV4 (Carrier domain-containing protein); A0A136ISV6 (Chaperonin 10-like protein); A0A136ISW3 (Uncharacterized protein); A0A136IT45 (Chaperonin 10-like protein); A0A136ITG8 (PKS_ER domain-containing protein); A0A136IV89 (Chaperonin 10-like protein); A0A136IW09 (Uncharacterized protein); A0A136J2G4 (Zinc-binding oxidoreductase-like protein ToxD); A0A136J8D2 (PKS_ER domain-containing protein); A0A136J8U4 (Uncharacterized protein); A0A136JCP9 (Polyketide synthetase); A0A136JCY9 (Chaperonin 10-like protein); A0A136JDY5 (Alpha/Beta hydrolase protein); A0A136JF22 (PKS_ER domain-containing protein); A0A136JGF3 (PKS_ER domain-containing protein); A0A136JJM2 (Chaperonin 10-like protein)
Oxidoreductase activity, acting on the aldehyde or oxo group of donors, disulfide as acceptor, and Lipoic acid binding: A0A136IUD5 (Thiamin diphosphate-binding protein); A0A136IZS7 (Pyruvate dehydrogenase E1 component subunit beta); A0A136JF94 (Dihydrolipoamide acetyltransferase component of pyruvate dehydrogenase); A0A136JJ95 (Glutathione reductase); A0A136JJS1 (2-oxoisovalerate dehydrogenase subunit alpha)
Polyketide synthase, enoylreductase domain, and OTT_1508-like deaminase: A0A136IKP0 (Carrier domain-containing protein); A0A136IPI7 (KR domain-containing protein); A0A136IPQ5 (PKS_ER domain-containing protein); A0A136IPU7 (PKS_ER domain-containing protein); A0A136IRQ2 (Short chain dehydrogenase/reductase family); A0A136ISR3 (Uncharacterized protein); A0A136ISV4 (Carrier domain-containing protein); A0A136ISV6 (Chaperonin 10-like protein); A0A136ISW3 (Uncharacterized protein); A0A136IT45 (Chaperonin 10-like protein); A0A136ITG8 (PKS_ER domain-containing protein); A0A136IV89 (Chaperonin 10-like protein); A0A136J2G4 (Zinc-binding oxidoreductase-like protein ToxD); A0A136J8U4 (Uncharacterized protein); A0A136JCP9 (Polyketide synthetase); A0A136JCY9 (Chaperonin 10-like protein); A0A136JF22 (PKS_ER domain-containing protein)
Isocitrate metabolic process, and Aconitase, domain 2: A0A136IRY9 (Aconitate hydratase, mitochondrial); A0A136ISB7 (Aconitate hydratase, mitochondrial); A0A136J0F7 (Aconitate hydratase, mitochondrial); A0A136J4C7 (IEC3 subunit of the Ino80 complex, chromatin re-modelling-domain-conta); A0A136J4L6 (Isocitrate dehydrogenase [NADP]); A0A136J5H6 (Isocitrate dehydrogenase [NAD] subunit, mitochondrial); A0A136J8E8 (Citrate synthase); A0A136JG47 (Isocitrate dehydrogenase [NAD] subunit, mitochondrial)
Methyltransferase type 12, and Trans-enoyl reductase-like: A0A136IKP0 (Carrier domain-containing protein); A0A136IPI7 (KR domain-containing protein); A0A136IPQ5 (PKS_ER domain-containing protein); A0A136IPU7 (PKS_ER domain-containing protein); A0A136ISV4 (Carrier domain-containing protein); A0A136ISV6 (Chaperonin 10-like protein); A0A136IV89 (Chaperonin 10-like protein); A0A136J2G4 (Zinc-binding oxidoreductase-like protein ToxD); A0A136J8U4 (Uncharacterized protein); A0A136JCP9 (Polyketide synthetase); A0A136JCY9 (Chaperonin 10-like protein)
Trans-enoyl reductase-like, and Methyltransferase type 12: A0A136IKP0 (Carrier domain-containing protein); A0A136IPU7 (PKS_ER domain-containing protein); A0A136ISV4 (Carrier domain-containing protein); A0A136IV89 (Chaperonin 10-like protein); A0A136J2G4 (Zinc-binding oxidoreductase-like protein ToxD); A0A136JCY9 (Chaperonin 10-like protein)
Biotin transport and metabolism, and Acetate CoA-transferase activity: A0A136IL89 (Carbamoyl-phosphate synthase L chain, ATP binding domain-domain-contai); A0A136ILI4 (Carboxyl transferase); A0A136IS79 (Fe-ADH domain-containing protein); A0A136ITH9 (Uncharacterized protein); A0A136IX92 (Allophanate hydrolase subunit 2-domain-containing protein); A0A136J389 (Pyruvate carboxylase); A0A136J5W4 (Uncharacterized protein); A0A136JCN8 (Acetyl-CoA carboxylase); A0A136JEM4 (Carboxyl transferase domain-domain-containing protein); A0A136JEP0 (Carbamoyl-phosphate synthase L chain, ATP binding domain-domain-contai); A0A136JJG7 (Biotin-protein ligase); A0A136JJY4 (Pyruvate/Phosphoenolpyruvate kinase-like domain-containing protein)
Biotin, and methylcrotonoyl-CoA carboxylase complex: A0A136ILI4 (Carboxyl transferase); A0A136IX92 (Allophanate hydrolase subunit 2-domain-containing protein); A0A136J389 (Pyruvate carboxylase); A0A136JCN8 (Acetyl-CoA carboxylase); A0A136JEP0 (Carbamoyl-phosphate synthase L chain, ATP binding domain-domain-contai); A0A136JJG7 (Biotin-protein ligase)
Mixed, incl. FMN-dependent dehydrogenase, and Lactate catabolic process: A0A136IUZ9 (FMN-dependent dehydrogenase-domain-containing protein); A0A136IYR0 (Putative mitochondrial cytochrome b2); A0A136J2L7 (Uncharacterized protein); A0A136J508 (3-isopropylmalate dehydratase); A0A136J6D6 (NADP-dependent malic enzyme); A0A136J6W3 (HMGL-like-domain-containing protein); A0A136J7E7 (FMN-dependent dehydrogenase-domain-containing protein); A0A136J8Y2 (Thiamine pyrophosphate enzyme, N-terminal TPP binding domain-domain-co); A0A136J8Z1 (Putative D-lactate protein); A0A136J9C0 (FAD-linked oxidase-like protein); A0A136JA99 (2-isopropylmalate synthase); A0A136JB16 (FAD-binding PCMH-type domain-containing protein); A0A136JCR6 (FMN-dependent dehydrogenase-domain-containing protein); A0A136JCR8 (Thiamine pyrophosphate enzyme, N-terminal TPP binding domain-domain-co); A0A136JDX3 (FMN-dependent dehydrogenase-domain-containing protein); A0A136JFR4 (FMN-dependent dehydrogenase); A0A136JG18 (Lactate dehydrogenase); A0A136JG60 (Uncharacterized protein); A0A136JG80 (Glycolate oxidase); A0A136JH28 (Putative malate/L-lactate dehydrogenase); A0A136JHS0 (FMN hydroxy acid dehydrogenase domain-containing protein); A0A136JJD8 (Uncharacterized protein)
Mixed, incl. FMN-dependent dehydrogenase, and HMGL-like: A0A136IUZ9 (FMN-dependent dehydrogenase-domain-containing protein); A0A136IYR0 (Putative mitochondrial cytochrome b2); A0A136J2L7 (Uncharacterized protein); A0A136J508 (3-isopropylmalate dehydratase); A0A136J6D6 (NADP-dependent malic enzyme); A0A136J6W3 (HMGL-like-domain-containing protein); A0A136J8Y2 (Thiamine pyrophosphate enzyme, N-terminal TPP binding domain-domain-co); A0A136JA99 (2-isopropylmalate synthase); A0A136JFR4 (FMN-dependent dehydrogenase); A0A136JG18 (Lactate dehydrogenase); A0A136JG60 (Uncharacterized protein); A0A136JH28 (Putative malate/L-lactate dehydrogenase); A0A136JHS0 (FMN hydroxy acid dehydrogenase domain-containing protein); A0A136JJD8 (Uncharacterized protein)
FMN-dependent dehydrogenase, and Homocitrate synthase activity: A0A136IUZ9 (FMN-dependent dehydrogenase-domain-containing protein); A0A136IYR0 (Putative mitochondrial cytochrome b2); A0A136J2L7 (Uncharacterized protein); A0A136J6W3 (HMGL-like-domain-containing protein); A0A136J8Y2 (Thiamine pyrophosphate enzyme, N-terminal TPP binding domain-domain-co); A0A136JFR4 (FMN-dependent dehydrogenase); A0A136JHS0 (FMN hydroxy acid dehydrogenase domain-containing protein); A0A136JJD8 (Uncharacterized protein)
Mixed, incl. Malic oxidoreductase, and 3-isopropylmalate dehydratase, swivel domain: A0A136J508 (3-isopropylmalate dehydratase); A0A136J6D6 (NADP-dependent malic enzyme); A0A136JA99 (2-isopropylmalate synthase); A0A136JG18 (Lactate dehydrogenase); A0A136JG60 (Uncharacterized protein); A0A136JH28 (Putative malate/L-lactate dehydrogenase)
Lactate dehydrogenase activity: A0A136J7E7 (FMN-dependent dehydrogenase-domain-containing protein); A0A136J8Z1 (Putative D-lactate protein); A0A136JB16 (FAD-binding PCMH-type domain-containing protein); A0A136JDX3 (FMN-dependent dehydrogenase-domain-containing protein); A0A136JG80 (Glycolate oxidase)
Valine, leucine and isoleucine biosynthesis: A0A136IIZ9 (Heterokaryon incompatibility protein-domain-containing protein); A0A136IN55 (3-isopropylmalate dehydrogenase); A0A136IQG5 (Acetolactate synthase I/II/III large subunit); A0A136IRQ0 (Ketol-acid reductoisomerase, mitochondrial); A0A136IRS8 (Uncharacterized protein); A0A136IRT8 (Pyridoxal-phosphate dependent enzyme-domain-containing protein); A0A136ISB5 (Branched-chain-amino-acid aminotransferase); A0A136ISN8 (Zn(2)-C6 fungal-type domain-containing protein); A0A136ITK2 (Aminotransferase class IV); A0A136IUN0 (Dihydroxy-acid dehydratase); A0A136IUV7 (Heterokaryon incompatibility protein-domain-containing protein); A0A136IVW2 (Dihydroxy-acid dehydratase); A0A136IWE1 (Heterokaryon incompatibility protein-domain-containing protein); A0A136IX80 (Threonine dehydratase); A0A136IXS3 (Branched-chain-amino-acid aminotransferase); A0A136IYK5 (Thiamine pyrophosphate enzyme); A0A136J0I0 (Dihydroxy-acid/6-phosphogluconate dehydratase); A0A136J463 (Heterokaryon incompatibility protein-domain-containing protein); A0A136J6U1 (Dihydroxy-acid dehydratase); A0A136J831 (Tryptophan synthase beta subunit-like PLP-dependent enzyme); A0A136J8V5 (Pyruvate carboxyltransferase domain-containing protein); A0A136JCC1 (3-isopropylmalate dehydrogenase); A0A136JDD5 (Heterokaryon incompatibility protein-domain-containing protein); A0A136JEW9 (Acetolactate synthase); A0A136JG07 (Aminotransferase); A0A136JH78 (D-ser_dehydrat domain-containing protein); A0A136JIC3 (Acetolactate synthase small subunit); A0A136JJJ8 (Zn(2)-C6 fungal-type domain-containing protein)
Valine, leucine and isoleucine biosynthesis: A0A136IN55 (3-isopropylmalate dehydrogenase); A0A136IQG5 (Acetolactate synthase I/II/III large subunit); A0A136IRQ0 (Ketol-acid reductoisomerase, mitochondrial); A0A136IRS8 (Uncharacterized protein); A0A136IRT8 (Pyridoxal-phosphate dependent enzyme-domain-containing protein); A0A136ISB5 (Branched-chain-amino-acid aminotransferase); A0A136ISN8 (Zn(2)-C6 fungal-type domain-containing protein); A0A136ITK2 (Aminotransferase class IV); A0A136IUN0 (Dihydroxy-acid dehydratase); A0A136IVW2 (Dihydroxy-acid dehydratase); A0A136IX80 (Threonine dehydratase); A0A136IXS3 (Branched-chain-amino-acid aminotransferase); A0A136IYK5 (Thiamine pyrophosphate enzyme); A0A136J0I0 (Dihydroxy-acid/6-phosphogluconate dehydratase); A0A136J6U1 (Dihydroxy-acid dehydratase); A0A136J831 (Tryptophan synthase beta subunit-like PLP-dependent enzyme); A0A136J8V5 (Pyruvate carboxyltransferase domain-containing protein); A0A136JCC1 (3-isopropylmalate dehydrogenase); A0A136JEW9 (Acetolactate synthase); A0A136JG07 (Aminotransferase); A0A136JH78 (D-ser_dehydrat domain-containing protein); A0A136JIC3 (Acetolactate synthase small subunit); A0A136JJJ8 (Zn(2)-C6 fungal-type domain-containing protein)
Valine, leucine and isoleucine biosynthesis: A0A136IRQ0 (Ketol-acid reductoisomerase, mitochondrial); A0A136IRS8 (Uncharacterized protein); A0A136IRT8 (Pyridoxal-phosphate dependent enzyme-domain-containing protein); A0A136ISB5 (Branched-chain-amino-acid aminotransferase); A0A136ITK2 (Aminotransferase class IV); A0A136IUN0 (Dihydroxy-acid dehydratase); A0A136IVW2 (Dihydroxy-acid dehydratase); A0A136IX80 (Threonine dehydratase); A0A136IXS3 (Branched-chain-amino-acid aminotransferase); A0A136IYK5 (Thiamine pyrophosphate enzyme); A0A136J0I0 (Dihydroxy-acid/6-phosphogluconate dehydratase); A0A136J6U1 (Dihydroxy-acid dehydratase); A0A136J831 (Tryptophan synthase beta subunit-like PLP-dependent enzyme); A0A136J8V5 (Pyruvate carboxyltransferase domain-containing protein); A0A136JCC1 (3-isopropylmalate dehydrogenase); A0A136JEW9 (Acetolactate synthase); A0A136JG07 (Aminotransferase); A0A136JIC3 (Acetolactate synthase small subunit)
Valine biosynthetic process, and Dehydratase family: A0A136IRQ0 (Ketol-acid reductoisomerase, mitochondrial); A0A136IRT8 (Pyridoxal-phosphate dependent enzyme-domain-containing protein); A0A136ISB5 (Branched-chain-amino-acid aminotransferase); A0A136IUN0 (Dihydroxy-acid dehydratase); A0A136IVW2 (Dihydroxy-acid dehydratase); A0A136IX80 (Threonine dehydratase); A0A136IXS3 (Branched-chain-amino-acid aminotransferase); A0A136J6U1 (Dihydroxy-acid dehydratase); A0A136J831 (Tryptophan synthase beta subunit-like PLP-dependent enzyme); A0A136JCC1 (3-isopropylmalate dehydrogenase); A0A136JEW9 (Acetolactate synthase); A0A136JG07 (Aminotransferase); A0A136JIC3 (Acetolactate synthase small subunit)
Branched-chain aminotransferase, and Dehydratase family: A0A136ISB5 (Branched-chain-amino-acid aminotransferase); A0A136IVW2 (Dihydroxy-acid dehydratase); A0A136IXS3 (Branched-chain-amino-acid aminotransferase); A0A136J6U1 (Dihydroxy-acid dehydratase); A0A136JG07 (Aminotransferase)
Methyltransferase type 12, and Quinone oxidoreductase/zeta-crystallin, conserved site: A0A136IPI7 (KR domain-containing protein); A0A136IPQ5 (PKS_ER domain-containing protein); A0A136ISV6 (Chaperonin 10-like protein); A0A136J8U4 (Uncharacterized protein); A0A136JCP9 (Polyketide synthetase)
Isoleucine metabolic process, and Serine racemase activity: A0A136IRT8 (Pyridoxal-phosphate dependent enzyme-domain-containing protein); A0A136IX80 (Threonine dehydratase); A0A136J831 (Tryptophan synthase beta subunit-like PLP-dependent enzyme); A0A136JEW9 (Acetolactate synthase); A0A136JIC3 (Acetolactate synthase small subunit)
Oxo-acid-lyase activity, and D-amino-acid oxidase: A0A136IIR3 (L-lactate dehydrogenase); A0A136IMY8 (Uncharacterized protein); A0A136IS55 (FAD-binding PCMH-type domain-containing protein); A0A136IT27 (FAD dependent oxidoreductase); A0A136IV84 (Isocitrate lyase); A0A136IVR2 (MACPF domain-containing protein); A0A136J012 (Dihydrodipicolinate synthase); A0A136J332 (Uncharacterized protein); A0A136J4F6 (Isocitrate lyase); A0A136J592 (Enolase C-terminal domain-like protein); A0A136J916 (DAO domain-containing protein); A0A136J939 (Uncharacterized protein); A0A136J9B8 (Isocitrate lyase); A0A136JA21 (Malate synthase); A0A136JD37 (Dihydrodipicolinate synthetase); A0A136JHK4 (Alpha/beta hydrolase fold-1)
Methylisocitrate lyase activity, and 4-hydroxy-2-oxoglutarate aldolase activity: A0A136IIR3 (L-lactate dehydrogenase); A0A136IMY8 (Uncharacterized protein); A0A136IT27 (FAD dependent oxidoreductase); A0A136IV84 (Isocitrate lyase); A0A136J012 (Dihydrodipicolinate synthase); A0A136J332 (Uncharacterized protein); A0A136J4F6 (Isocitrate lyase); A0A136J916 (DAO domain-containing protein); A0A136J939 (Uncharacterized protein); A0A136J9B8 (Isocitrate lyase); A0A136JA21 (Malate synthase)
Mixed, incl. Glyoxysome, and ICL/PEPM domain: A0A136IIR3 (L-lactate dehydrogenase); A0A136IMY8 (Uncharacterized protein); A0A136J4F6 (Isocitrate lyase); A0A136J916 (DAO domain-containing protein); A0A136J9B8 (Isocitrate lyase); A0A136JA21 (Malate synthase)
Mixed, incl. OTT_1508-like deaminase, and NADPH binding: A0A136IRQ2 (Short chain dehydrogenase/reductase family); A0A136ISR3 (Uncharacterized protein); A0A136ISW3 (Uncharacterized protein); A0A136IT45 (Chaperonin 10-like protein); A0A136ITG8 (PKS_ER domain-containing protein); A0A136JF22 (PKS_ER domain-containing protein)
Fatty acid beta-oxidation, and acyl-CoA dehydrogenase activity: A0A136IK68 (Uncharacterized protein); A0A136IL61 (Acyl-CoA dehydrogenase/oxidase); A0A136ILA1 (Nonspecific lipid-transfer protein); A0A136IMQ9 (Enoyl-CoA hydratase/isomerase); A0A136IMW4 (Peroxisomal membrane anchor protein conserved region-domain-containing); A0A136IPF8 (Acyl-CoA dehydrogenase family member 10); A0A136IPZ7 (Thiolase-like protein); A0A136IQH9 (Uncharacterized protein); A0A136IR61 (Enoyl-CoA hydratase); A0A136IRM4 (ClpP/crotonase-like domain-containing protein); A0A136ISA2 (Thiolase, N-terminal domain-domain-containing protein); A0A136ISE9 (ClpP/crotonase-like domain-containing protein); A0A136ISP6 (Acyl-CoA dehydrogenase-like protein); A0A136ISQ7 (Enoyl-CoA hydratase/isomerase family protein); A0A136IST5 (Intradiol ring-cleavage dioxygenase); A0A136IU48 (Acyl-CoA dehydrogenase); A0A136IVU2 (Uncharacterized protein); A0A136IWZ2 (Acyl-CoA dehydrogenase/oxidase); A0A136IX33 (Acyl-coenzyme A oxidase); A0A136IXD0 (Acyl CoA binding protein-domain-containing protein); A0A136IXU8 (Electron transfer flavoprotein-ubiquinone oxidoreductase); A0A136IY27 (Thiolase, N-terminal domain-domain-containing protein); A0A136IZN3 (HotDog domain-containing protein); A0A136IZQ2 (Carnitinyl-CoA dehydratase); A0A136J013 (Uncharacterized protein); A0A136J0I4 (ClpP/crotonase-like domain-containing protein); A0A136J0Q8 (Putative glutaryl-CoA dehydrogenase); A0A136J0W4 (Uncharacterized protein); A0A136J0Z7 (ClpP/crotonase-like domain-containing protein); A0A136J1B3 (SCP2 sterol-binding domain-containing protein); A0A136J2A3 (Peroxin 13, N-terminal region-domain-containing protein); A0A136J2N3 (Thiolase, N-terminal domain-domain-containing protein); A0A136J2R7 (Acyl-CoA dehydrogenase-like protein); A0A136J396 (ClpP/crotonase-like domain-containing protein); A0A136J467 (Uncharacterized protein); A0A136J4M5 (Uncharacterized protein); A0A136J516 (ETF domain-containing protein); A0A136J540 (Phosphotransferase enzyme family protein); A0A136J582 (Electron transfer flavo protein beta-subunit); A0A136J5I7 (Acetyl-CoA acetyltransferase); A0A136J5R6 (MaoC-like domain-containing protein); A0A136J6J9 (3-hydroxyacyl-CoA dehydrogenase); A0A136J7B1 (Acyl-CoA dehydrogenase/oxidase); A0A136J9J1 (Methylcrotonoyl-CoA carboxylase alpha chain mitochondrial); A0A136J9J9 (Uncharacterized protein); A0A136J9R0 (Acyl-CoA dehydrogenase/oxidase); A0A136J9R5 (Carboxyl transferase domain-domain-containing protein); A0A136JAT7 (ClpP/crotonase-like domain-containing protein); A0A136JBA6 (Acyl-CoA dehydrogenase/oxidase); A0A136JBG2 (Enoyl-CoA hydratase); A0A136JCD2 (Putative Hydroxysteroid dehydrogenase-like protein 2); A0A136JCU2 (Phosphotransferase enzyme family protein); A0A136JDH6 (Acyl-CoA dehydrogenase); A0A136JE25 (Pex12 amino terminal region-domain-containing protein); A0A136JE81 (Putative secretory component protein shr3); A0A136JFJ6 (Pex12 amino terminal region-domain-containing protein); A0A136JFK1 (TPR_REGION domain-containing protein); A0A136JIU7 (Thiolase, N-terminal domain-domain-containing protein); A0A136JJ91 (Uncharacterized protein)
Fatty acid beta-oxidation, and Protein import into peroxisome matrix: A0A136IK68 (Uncharacterized protein); A0A136ILA1 (Nonspecific lipid-transfer protein); A0A136IMW4 (Peroxisomal membrane anchor protein conserved region-domain-containing); A0A136IPF8 (Acyl-CoA dehydrogenase family member 10); A0A136IPZ7 (Thiolase-like protein); A0A136IQH9 (Uncharacterized protein); A0A136ISA2 (Thiolase, N-terminal domain-domain-containing protein); A0A136ISP6 (Acyl-CoA dehydrogenase-like protein); A0A136ISQ7 (Enoyl-CoA hydratase/isomerase family protein); A0A136IST5 (Intradiol ring-cleavage dioxygenase); A0A136IVU2 (Uncharacterized protein); A0A136IX33 (Acyl-coenzyme A oxidase); A0A136IXD0 (Acyl CoA binding protein-domain-containing protein); A0A136IY27 (Thiolase, N-terminal domain-domain-containing protein); A0A136IZN3 (HotDog domain-containing protein); A0A136IZQ2 (Carnitinyl-CoA dehydratase); A0A136J013 (Uncharacterized protein); A0A136J0I4 (ClpP/crotonase-like domain-containing protein); A0A136J0Q8 (Putative glutaryl-CoA dehydrogenase); A0A136J0W4 (Uncharacterized protein); A0A136J0Z7 (ClpP/crotonase-like domain-containing protein); A0A136J1B3 (SCP2 sterol-binding domain-containing protein); A0A136J2A3 (Peroxin 13, N-terminal region-domain-containing protein); A0A136J2N3 (Thiolase, N-terminal domain-domain-containing protein); A0A136J396 (ClpP/crotonase-like domain-containing protein); A0A136J540 (Phosphotransferase enzyme family protein); A0A136J5I7 (Acetyl-CoA acetyltransferase); A0A136J5R6 (MaoC-like domain-containing protein); A0A136J6J9 (3-hydroxyacyl-CoA dehydrogenase); A0A136J7B1 (Acyl-CoA dehydrogenase/oxidase); A0A136J9J1 (Methylcrotonoyl-CoA carboxylase alpha chain mitochondrial); A0A136J9J9 (Uncharacterized protein); A0A136J9R0 (Acyl-CoA dehydrogenase/oxidase); A0A136J9R5 (Carboxyl transferase domain-domain-containing protein); A0A136JAT7 (ClpP/crotonase-like domain-containing protein); A0A136JBA6 (Acyl-CoA dehydrogenase/oxidase); A0A136JBG2 (Enoyl-CoA hydratase); A0A136JCD2 (Putative Hydroxysteroid dehydrogenase-like protein 2); A0A136JCU2 (Phosphotransferase enzyme family protein); A0A136JDH6 (Acyl-CoA dehydrogenase); A0A136JE25 (Pex12 amino terminal region-domain-containing protein); A0A136JE81 (Putative secretory component protein shr3); A0A136JFJ6 (Pex12 amino terminal region-domain-containing protein); A0A136JFK1 (TPR_REGION domain-containing protein); A0A136JIU7 (Thiolase, N-terminal domain-domain-containing protein); A0A136JJ91 (Uncharacterized protein)
